Membrane Lipid Metabolism in Methylobacterium phyllostachyos BL47
Subsystem of EMBL GEMs Methylobacterium phyllostachyos BL47, a genome-scale metabolic model of Methylobacterium phyllostachyos BL47. It holds 56 reactions and 36 genes.
The model file names no subsystems; reactions are grouped by the subsystem or pathway that their identifiers have in BiGG, VMH, KEGG or MetaCyc, so a group may be only a fragment of its pathway.

1. Acyl-CoA dehydrogenase (butanoyl-CoA), EC 1.3.99.3
   Butanoyl-CoA + FAD ⇌ Crotonoyl-CoA + FADH2  (cytosol)
   Genes: WP_091713954.1 or WP_091716948.1 or WP_091716950.1 or WP_091721477.1

2. 3-hydroxyacyl-CoA dehydratase (3-hydroxybutanoyl-CoA), EC 4.2.1.55
   (S)-3-Hydroxybutanoyl-CoA ⇌ Crotonoyl-CoA + H2O  (cytosol)
   Genes: WP_091713154.1 or WP_091715912.1 or WP_091716954.1 or WP_091717043.1 or WP_091721468.1

3. Acyl-CoA dehydrogenase (hexanoyl-CoA), EC 1.3.99.3
   FAD + Hexanoyl-CoA (n-C6:0CoA) ⇌ FADH2 + Trans-Hex-2-enoyl-CoA  (cytosol)
   Genes: WP_091713954.1 or WP_091716948.1 or WP_091716950.1 or WP_091721477.1

4. 3-hydroxyacyl-CoA dehydratase (3-hydroxyhexanoyl-CoA), EC 4.2.1.74
   (S)-3-Hydroxyhexanoyl-CoA ⇌ H2O + Trans-Hex-2-enoyl-CoA  (cytosol)
   Genes: WP_091713154.1 or WP_091715912.1 or WP_091716954.1 or WP_091721468.1

5. Acyl-CoA dehydrogenase (octanoyl-CoA), EC 1.3.99.3
   FAD + Octanoyl-CoA (n-C8:0CoA) ⇌ FADH2 + Trans-Oct-2-enoyl-CoA  (cytosol)
   Genes: WP_091713954.1 or WP_091716948.1 or WP_091716950.1 or WP_091721477.1

6. 3-hydroxyacyl-CoA dehydratase (3-hydroxyoctanoyl-CoA), EC 4.2.1.74
   (S)-3-Hydroxyoctanoyl-CoA ⇌ H2O + Trans-Oct-2-enoyl-CoA  (cytosol)
   Genes: WP_091713154.1 or WP_091715912.1 or WP_091716954.1 or WP_091721468.1

7. Acyl-CoA dehydrogenase (dodecanoyl-CoA), EC 1.3.99.3
   Dodecanoyl-CoA (n-C12:0CoA) + FAD → Trans-Dodec-2-enoyl-CoA + FADH2  (cytosol)
   Genes: WP_091713954.1 or WP_091716948.1 or WP_091716950.1 or WP_091721477.1

8. 3-hydroxyacyl-CoA dehydratase (3-hydroxydodecanoyl-CoA), EC 4.2.1.74
   (S)-3-Hydroxydodecanoyl-CoA ⇌ Trans-Dodec-2-enoyl-CoA + H2O  (cytosol)
   Genes: WP_091713154.1 or WP_091715912.1 or WP_091716954.1 or WP_091721468.1

9. Acyl-CoA dehydrogenase (tetradecanoyl-CoA), EC 1.3.99.3
   FAD + Tetradecanoyl-CoA (n-C14:0CoA) ⇌ FADH2 + Trans-Tetradec-2-enoyl-CoA  (cytosol)
   Genes: WP_091713954.1 or WP_091716948.1 or WP_091716950.1 or WP_091721477.1

10. 3-cis-2-trans-enoyl-CoA isomerase, EC 5.3.3.8
   Tetradecenoyl-CoA (n-C14:1CoA) ⇌ Trans-Tetradec-2-enoyl-CoA  (cytosol)
   Genes: WP_091713154.1 or WP_091715912.1 or WP_091716954.1 or WP_091721831.1

11. 3-hydroxyacyl-CoA dehydratase (3-hydroxytetradecanoyl-CoA), EC 4.2.1.74
   (S)-3-Hydroxytetradecanoyl-CoA ⇌ H2O + Trans-Tetradec-2-enoyl-CoA  (cytosol)
   Genes: WP_091713154.1 or WP_091715912.1 or WP_091716954.1 or WP_091721468.1

12. Acyl-CoA dehydrogenase (octadecanoyl-CoA)
   FAD + Stearoyl-CoA (n-C18:0CoA) ⇌ FADH2 + Trans-Octadec-2-enoyl-CoA  (cytosol)
   Genes: WP_091713954.1 or WP_091716948.1 or WP_091716950.1 or WP_091721477.1

13. 3-cis-2-trans-enoyl-CoA isomerase, EC 5.3.3.8
   Octadecenoyl-CoA (n-C18:1CoA) ⇌ Trans-Octadec-2-enoyl-CoA  (cytosol)
   Genes: WP_091713154.1 or WP_091715912.1 or WP_091716954.1 or WP_091721831.1

14. 3-hydroxyacyl-CoA dehydratase (3-hydroxyoctadecanoyl-CoA), EC 4.2.1.134
   (S)-3-Hydroxyoctadecanoyl-CoA ⇌ H2O + Trans-Octadec-2-enoyl-CoA  (cytosol)
   Genes: WP_091713154.1 or WP_091715912.1 or WP_091716954.1

15. 3-cis-2-trans-enoyl-CoA isomerase, EC 5.3.3.8
   Hexadecenoyl-CoA (n-C16:1CoA) ⇌ Trans-Hexadec-2-enoyl-CoA  (cytosol)
   Genes: WP_091713154.1 or WP_091715912.1 or WP_091716954.1 or WP_091721831.1

16. Acyl-CoA dehydrogenase (hexadecanoyl-CoA), EC 1.3.99.3
   FAD + Palmitoyl-CoA (n-C16:0CoA) ⇌ FADH2 + Trans-Hexadec-2-enoyl-CoA  (cytosol)
   Genes: WP_091713954.1 or WP_091716948.1 or WP_091716950.1 or WP_091721477.1

17. 3-hydroxyacyl-CoA dehydratase (3-hydroxyhexadecanoyl-CoA), EC 4.2.1.74
   (S)-3-Hydroxyhexadecanoyl-CoA ⇌ H2O + Trans-Hexadec-2-enoyl-CoA  (cytosol)
   Genes: WP_091713154.1 or WP_091715912.1 or WP_091716954.1 or WP_091721468.1

18. Acetyl-CoA C-acetyltransferase, EC 2.3.1.9
   2 Acetyl-CoA ⇌ Acetoacetyl-CoA + CoA  (cytosol)
   Genes: WP_091712547.1 or WP_091713217.1 or WP_091714498.1 or WP_091714522.1 or WP_091716952.1

19. 3-hydroxyacyl-CoA dehydrogenase (acetoacetyl-CoA), EC 1.1.1.35
   Acetoacetyl-CoA + H+ + NADH ⇌ (S)-3-Hydroxybutanoyl-CoA + NAD+  (cytosol)
   Genes: WP_091715839.1 or WP_091721375.1

20. 3-hydroxyacyl-CoA dehydrogenase (acetoacetyl-CoA), EC 1.1.1.35
   (S)-3-Hydroxybutanoyl-CoA + NAD+ → Acetoacetyl-CoA + H+ + NADH  (cytosol)
   Genes: WP_091717043.1 or WP_091717847.1 or WP_091721831.1

21. Acetyl-CoA C-acyltransferase (butanoyl-CoA) (r), EC 2.3.1.9
   Acetyl-CoA + Butanoyl-CoA ⇌ 3-Oxohexanoyl-CoA + CoA  (cytosol)
   Genes: WP_091714498.1 or WP_091714522.1

22. 3-hydroxyacyl-CoA dehydrogenase (3-oxohexanoyl-CoA), EC 1.1.1.35
   3-Oxohexanoyl-CoA + H+ + NADH ⇌ (S)-3-Hydroxyhexanoyl-CoA + NAD+  (cytosol)
   Genes: WP_091715839.1 or WP_091721375.1

23. 3-hydroxyacyl-CoA dehydrogenase (3-oxohexanoyl-CoA), EC 1.1.1.35
   (S)-3-Hydroxyhexanoyl-CoA + NAD+ → 3-Oxohexanoyl-CoA + H+ + NADH  (cytosol)
   Genes: WP_091717847.1 or WP_091721831.1

24. Acetyl-CoA C-acyltransferase (hexanoyl-CoA) (r), EC 2.3.1.9
   Acetyl-CoA + Hexanoyl-CoA (n-C6:0CoA) ⇌ 3-Oxooctanoyl-CoA + CoA  (cytosol)
   Genes: WP_091714498.1

25. 3-hydroxyacyl-CoA dehydrogenase (3-oxooctanoyl-CoA), EC 1.1.1.35
   3-Oxooctanoyl-CoA + H+ + NADH ⇌ (S)-3-Hydroxyoctanoyl-CoA + NAD+  (cytosol)
   Genes: WP_091715839.1 or WP_091721375.1

26. 3-hydroxyacyl-CoA dehydrogenase (3-oxooctanoyl-CoA), EC 1.1.1.35
   (S)-3-Hydroxyoctanoyl-CoA + NAD+ → 3-Oxooctanoyl-CoA + H+ + NADH  (cytosol)
   Genes: WP_091717847.1 or WP_091721831.1

27. Acetyl-CoA C-acyltransferase (octanoyl-CoA) (r), EC 2.3.1.9
   Acetyl-CoA + Octanoyl-CoA (n-C8:0CoA) ⇌ 3-Oxodecanoyl-CoA + CoA  (cytosol)
   Genes: WP_091714498.1

28. 3-hydroxyacyl-CoA dehydrogenase (3-oxodecanoyl-CoA), EC 1.1.1.35
   3-Oxodecanoyl-CoA + H+ + NADH ⇌ (S)-3-Hydroxydecanoyl-CoA + NAD+  (cytosol)
   Genes: WP_091715839.1 or WP_091721375.1

29. 3-hydroxyacyl-CoA dehydratase (3-hydroxydecanoyl-CoA), EC 4.2.1.74
   (S)-3-Hydroxydecanoyl-CoA ⇌ Trans-Dec-2-enoyl-CoA + H2O  (cytosol)
   Genes: WP_091713154.1 or WP_091715912.1 or WP_091716954.1 or WP_091721468.1

30. Acyl-CoA dehydrogenase (decanoyl-CoA), EC 1.3.99.3
   Decanoyl-CoA (n-C10:0CoA) + FAD ⇌ Trans-Dec-2-enoyl-CoA + FADH2  (cytosol)
   Genes: WP_091713954.1 or WP_091716948.1 or WP_091716950.1 or WP_091721477.1

31. 3-hydroxyacyl-CoA dehydrogenase (3-oxodecanoyl-CoA), EC 1.1.1.35
   (S)-3-Hydroxydecanoyl-CoA + NAD+ → 3-Oxodecanoyl-CoA + H+ + NADH  (cytosol)
   Genes: WP_091717847.1 or WP_091721831.1

32. Acetyl-CoA C-acyltransferase (decanoyl-CoA) (r), EC 2.3.1.9
   3-Oxododecanoyl-CoA + CoA → Acetyl-CoA + Decanoyl-CoA (n-C10:0CoA)  (cytosol)
   Genes: WP_091714498.1

33. Acetyl-CoA C-acyltransferase (dodecanoyl-CoA) (r), EC 2.3.1.9
   Acetyl-CoA + Dodecanoyl-CoA (n-C12:0CoA) ⇌ 3-Oxotetradecanoyl-CoA + CoA  (cytosol)
   Genes: WP_091714498.1

34. 3-hydroxyacyl-CoA dehydrogenase (3-oxotetradecanoyl-CoA), EC 1.1.1.35
   3-Oxotetradecanoyl-CoA + H+ + NADH ⇌ (S)-3-Hydroxytetradecanoyl-CoA + NAD+  (cytosol)
   Genes: WP_091715839.1 or WP_091721375.1

35. 3-hydroxyacyl-CoA dehydrogenase (3-oxotetradecanoyl-CoA), EC 1.1.1.35
   (S)-3-Hydroxytetradecanoyl-CoA + NAD+ → 3-Oxotetradecanoyl-CoA + H+ + NADH  (cytosol)
   Genes: WP_091717847.1 or WP_091721831.1

36. Acetyl-CoA C-acyltransferase (tetradecanoyl-CoA) (r), EC 2.3.1.9
   Acetyl-CoA + Tetradecanoyl-CoA (n-C14:0CoA) ⇌ 3-Oxohexadecanoyl-CoA + CoA  (cytosol)
   Genes: WP_091714498.1

37. 3-hydroxyacyl-CoA dehydrogenase (3-oxohexadecanoyl-CoA), EC 1.1.1.35
   3-Oxohexadecanoyl-CoA + H+ + NADH ⇌ (S)-3-Hydroxyhexadecanoyl-CoA + NAD+  (cytosol)
   Genes: WP_091715839.1 or WP_091721375.1

38. 3-hydroxyacyl-CoA dehydrogenase (3-oxohexadecanoyl-CoA), EC 1.1.1.35
   (S)-3-Hydroxyhexadecanoyl-CoA + NAD+ → 3-Oxohexadecanoyl-CoA + H+ + NADH  (cytosol)
   Genes: WP_091717847.1 or WP_091721831.1

39. Acetyl-CoA acyltransferase (hexadecanoyl-CoA), (r)
   3-Oxooctadecanoyl-CoA + CoA ⇌ Acetyl-CoA + Palmitoyl-CoA (n-C16:0CoA)  (cytosol)
   Genes: WP_091714498.1

40. Acetyl-CoA carboxylase, EC 6.4.1.2
   Acetyl-CoA + ATP + Bicarbonate → ADP + H+ + Malonyl-CoA + Phosphate  (cytosol)
   Genes: WP_091714919.1 and WP_091720543.1 and WP_091720545.1 and WP_091721217.1

41. Malonyl-CoA-ACP transacylase, EC 2.3.1.86
   Acyl carrier protein + Malonyl-CoA ⇌ CoA + Malonyl-[acyl-carrier protein]  (cytosol)
   Genes: WP_091714384.1 or WP_091722063.1 or (WP_007559070.1 and WP_091722063.1) or (WP_091714384.1 and WP_091715069.1)

42. Fatty acid biosynthesis (n-C12:0)
   Acetoacetyl-ACP + 14 H+ + 4 Malonyl-[acyl-carrier protein] + 10 NADPH → 4 Acyl carrier protein + 4 CO2 + Dodecanoyl-ACP (n-C12:0ACP) + 5 H2O + 10 NADP+  (cytosol)
   Genes: (WP_091712381.1 and WP_091715068.1 and WP_091720595.1 and WP_091722060.1) or (WP_091712381.1 and WP_091715068.1 and WP_091722058.1 and WP_091722060.1) or (WP_091712381.1 and WP_091720592.1 and WP_091720595.1 and WP_091722060.1) or (WP_091712381.1 and WP_091720592.1 and WP_091722058.1 and WP_091722060.1)

43. Acetyl-CoA ACP transacylase, EC 2.3.1.86
   Acyl carrier protein + Acetyl-CoA ⇌ Acetyl-ACP + CoA  (cytosol)
   Genes: WP_091720211.1 or WP_091720595.1 or WP_091722058.1 or (WP_007559070.1 and WP_091720211.1)

44. Beta-ketoacyl-ACP synthase, EC 2.3.1.86
   Acetyl-ACP + H+ + Malonyl-[acyl-carrier protein] → Acyl carrier protein + Acetoacetyl-ACP + CO2  (cytosol)
   Genes: WP_091714580.1 or WP_091720211.1 or WP_091720595.1 or WP_091722058.1

45. Fatty acid biosynthesis (n-C14:0)
   Acetoacetyl-ACP + 17 H+ + 5 Malonyl-[acyl-carrier protein] + 12 NADPH → 5 Acyl carrier protein + 5 CO2 + 6 H2O + Myristoyl-ACP (n-C14:0ACP) + 12 NADP+  (cytosol)
   Genes: (WP_091712381.1 and WP_091715068.1 and WP_091720595.1 and WP_091722060.1) or (WP_091712381.1 and WP_091715068.1 and WP_091722058.1 and WP_091722060.1) or (WP_091712381.1 and WP_091720592.1 and WP_091720595.1 and WP_091722060.1) or (WP_091712381.1 and WP_091720592.1 and WP_091722058.1 and WP_091722060.1)

46. Fatty acid biosynthesis (n-C14:1)
   Acetoacetyl-ACP + 16 H+ + 5 Malonyl-[acyl-carrier protein] + 11 NADPH → 5 Acyl carrier protein + 5 CO2 + 6 H2O + 11 NADP+ + Cis-tetradec-7-enoyl-[acyl-carrier protein] (n-C14:1)  (cytosol)
   Genes: WP_091712381.1 and WP_091715068.1 and WP_091720592.1 and WP_091720595.1 and WP_091722060.1

47. Fatty acid biosynthesis (n-C16:0)
   Acetoacetyl-ACP + 20 H+ + 6 Malonyl-[acyl-carrier protein] + 14 NADPH → 6 Acyl carrier protein + 6 CO2 + 7 H2O + 14 NADP+ + Palmitoyl-ACP (n-C16:0ACP)  (cytosol)
   Genes: (WP_091712381.1 and WP_091715068.1 and WP_091720595.1 and WP_091722060.1) or (WP_091712381.1 and WP_091715068.1 and WP_091722058.1 and WP_091722060.1) or (WP_091712381.1 and WP_091720592.1 and WP_091720595.1 and WP_091722060.1) or (WP_091712381.1 and WP_091720592.1 and WP_091722058.1 and WP_091722060.1)

48. Fatty acid biosynthesis (n-C16:1)
   Acetoacetyl-ACP + 19 H+ + 6 Malonyl-[acyl-carrier protein] + 13 NADPH → 6 Acyl carrier protein + 6 CO2 + 7 H2O + Cis-hexadec-9-enoyl-[acyl-carrier protein] (n-C16:1) + 13 NADP+  (cytosol)
   Genes: WP_091712381.1 and WP_091715068.1 and WP_091720592.1 and WP_091720595.1 and WP_091722060.1

49. Fatty acid biosynthesis (n-C18:1)
   Acetoacetyl-ACP + 22 H+ + 7 Malonyl-[acyl-carrier protein] + 15 NADPH → 7 Acyl carrier protein + 7 CO2 + 8 H2O + 15 NADP+ + Cis-octadec-11-enoyl-[acyl-carrier protein] (n-C18:1)  (cytosol)
   Genes: WP_091712381.1 and WP_091715068.1 and WP_091720592.1 and WP_091720595.1 and WP_091722058.1 and WP_091722060.1

50. 3-hydroxy-myristoyl-ACP synthesis
   Dodecanoyl-ACP (n-C12:0ACP) + 2 H+ + Malonyl-[acyl-carrier protein] + NADPH → (R)-3-Hydroxytetradecanoyl-[acyl-carrier protein] + Acyl carrier protein + CO2 + NADP+  (cytosol)
   Genes: (WP_091720595.1 and WP_091722060.1) or (WP_091722058.1 and WP_091722060.1)

51. Beta-ketoacyl-ACP synthase (2), EC 2.3.1.180
   Acetyl-CoA + H+ + Malonyl-[acyl-carrier protein] → Acetoacetyl-ACP + CO2 + CoA  (cytosol)
   Genes: WP_091720211.1 or WP_091722058.1

52. Malonyl-ACP decarboxylase, EC 4.1.1.87
   H+ + Malonyl-[acyl-carrier protein] → Acetyl-ACP + CO2  (cytosol)
   Genes: WP_091720211.1 or WP_091720595.1 or WP_091722058.1 or (WP_091714380.1 and WP_091714381.1)

53. 3-hydroxyacyl-CoA dehydrogenase (3-oxododecanoyl-CoA), EC 1.1.1.35
   3-Oxododecanoyl-CoA + H+ + NADH ⇌ (S)-3-Hydroxydodecanoyl-CoA + NAD+  (cytosol)
   Genes: WP_091715839.1 or WP_091721375.1

54. 3-hydroxyacyl-CoA dehydrogenase (3-oxododecanoyl-CoA), EC 1.1.1.35
   (S)-3-Hydroxydodecanoyl-CoA + NAD+ → 3-Oxododecanoyl-CoA + H+ + NADH  (cytosol)
   Genes: WP_091717847.1 or WP_091721831.1

55. 3-hydroxyacyl-CoA dehydrogenase (3-oxooctadecanoyl-CoA), peroxisomal, EC 1.1.1.35
   3-Oxooctadecanoyl-CoA + H+ + NADH ⇌ (S)-3-Hydroxyoctadecanoyl-CoA + NAD+  (cytosol)
   Genes: WP_091715839.1 or WP_091721375.1

56. 3-hydroxyacyl-CoA dehydrogenase (3-oxooctadecanoyl-CoA), EC 1.1.1.35
   (S)-3-Hydroxyoctadecanoyl-CoA + NAD+ → 3-Oxooctadecanoyl-CoA + H+ + NADH  (cytosol)
   Genes: WP_091721831.1